MapMan bin: Lipid metabolism > fatty acid metabolism > acetyl-CoA generation > plastidial pyruvate dehydrogenase complex > E1 pyruvate dehydrogenase subcomplex > subunit beta
Species: Oryza sativa Japonica Group
Database: MapMan bin assignment (MapMan store resource 541)
Identifier: 5.1.2.2.1.2
Parent bin: Lipid metabolism > fatty acid metabolism > acetyl-CoA generation > plastidial pyruvate dehydrogenase complex > E1 pyruvate dehydrogenase subcomplex

Genes assigned to this bin (2):
- LOC4352803 (pyruvate dehydrogenase E1 component subunit beta-3, chloroplastic-like)
- LOC4333564 (pyruvate dehydrogenase E1 component subunit beta-4, chloroplastic-like)
